CTP biosynthesis via de novo pathway in Ophiophagus hannah

Class: Pyrimidine metabolism. Proteins placed by automatic annotation (unreviewed entries).

Sub-pathway: CTP from UDP
Step 2 of 2: CTP synthase (glutamine hydrolyzing) (EC 6.3.4.2). Genes: CTPS (L345_08576, V8NVS4), CTPS2 (L345_06542, V8P028)
  UTP + L-glutamine + ATP + H2O = CTP + L-glutamate + ADP + phosphate + 2 H(+) [RHEA:26426]
